Pathway: Protein processing in endoplasmic reticulum - Aphidius gifuensis
KEGG pathway agif04141
Organism: Aphidius gifuensis (Eukaryotes > Animals > Insects > Hymenoptera)
Projected from a reference pathway through KEGG orthologs, so not all of it need apply to this organism.
Class: Genetic Information Processing > Folding, sorting and degradation

[Interactions and regulation (reference wiring, genes placed by orthology)]
- Sec13 binds Sec23 group (Sec23, Sec24CD, Sec24AB, 122860473 [SEC24]) and 122848559 [SAR1]/122848560 [SAR1]/122848561 [SAR1].
- 122853252 [PREB] activates 122848559 [SAR1]/122848560 [SAR1]/122848561 [SAR1].
- Ero1L activates Pdi group (Pdi, CaBP1, prtp, 122854004 [PDIA1]).
- 122855224 [BCAP31] binds the complex of l(1)G0320 group (l(1)G0320, SsRbeta, Tapdelta, 122855378 [SSR3]) + Sec61beta group (Sec61beta, 122851989 [SEC61A], 122852173 [SEC61A], 122854650 [SEC61G]).
- Svip inhibits 122852090 [UBXN1_4]/122852347 [UBXN1_4]/122851163 [NSFL1C] and Npl4.
- Svip binds TER94.
- 122852090 [UBXN1_4]/122852347 [UBXN1_4]/122851163 [NSFL1C] binds TER94.
- Npl4 binds TER94 and Ufd1-like.
- eIF2alpha activates crc.
- wfs1 inhibits Atf6.
- Ire1 activates Xbp1.
- Ask1 activates 122847724 [MAP2K7].
- 122847724 [MAP2K7] activates bsk.

[Genes]
- 122851989: protein transport protein Sec61 subunit alpha [K10956]
- 122852173: protein transport protein Sec61 subunit alpha-like [K10956]
- Sec61beta (122855007): protein transport protein Sec61 subunit beta [K09481]
- 122854650: protein transport protein Sec61 subunit gamma [K07342]
- Trp1 (122857456): translocation protein SEC62 [K12275]
- Sec63 (122857278): translocation protein SEC63 homolog [K09540]
- Rpn1 (122852713): dolichyl-diphosphooligosaccharide--protein glycosyltransferase subunit 1-like [K12666]
- 122854907: dolichyl-diphosphooligosaccharide--protein glycosyltransferase subunit 1 [K12666]
- OstDelta (122860665): dolichyl-diphosphooligosaccharide--protein glycosyltransferase subunit 2 [K12667]
- Dad1 (122861135): dolichyl-diphosphooligosaccharide--protein glycosyltransferase subunit DAD1 [K12668]
- Ost48 (122852560): dolichyl-diphosphooligosaccharide--protein glycosyltransferase 48 kDa subunit [K12670]
- 122851265: dolichyl-diphosphooligosaccharide--protein glycosyltransferase subunit 4 [K00730]
- Stt3B (122854838): dolichyl-diphosphooligosaccharide--protein glycosyltransferase subunit STT3B isoform X1 [K07151; EC 2.4.99.18]
- Stt3A (122860721): dolichyl-diphosphooligosaccharide--protein glycosyltransferase subunit STT3A [K07151; EC 2.4.99.18]
- Ostgamma (122854149): tumor suppressor candidate 3 [K19478]
- 122849686: oligosaccharyltransferase complex subunit ostc [K26501]
- kud (122858607): transmembrane protein 258 [K26502]
- 122857870: keratinocyte-associated protein 2 isoform X1 [K28202]
- GCS1 (122849290): alpha-glucosidase 2 [K01228; EC 3.2.1.106]
- 122854823: kinectin isoform X1 [K14000]
- Sil1 (122854827): nucleotide exchange factor Sil1 [K14001]
- Grp170 (122861168): hypoxia up-regulated protein 1 [K09486]
- Hsc70-3 (122856793): endoplasmic reticulum chaperone BiP [K09490; EC 5.6.1.10]
- shv (122853957): dnaJ homolog shv [K09517]
- 122848105: dnaJ homolog subfamily C member 1-like [K09521]
- P58IPK (122852337): dnaJ homolog subfamily C member 3 [K09523]
- 122861217: dnaJ homolog subfamily C member 10-like [K09530; EC 1.8.4.-]
- 122851856: endoplasmin homolog [K09487]
- 122854248: endoplasmin homolog [K09487]
- GCS2alpha (122853333): neutral alpha-glucosidase AB [K05546; EC 3.2.1.207]
- GCS2beta (122848626): glucosidase 2 subunit beta isoform X1 [K08288]
- 122855485: calnexin [K08054]
- 122852656: protein disulfide-isomerase A3-like [K08056; EC 5.3.4.1]
- 122852657: LOW QUALITY PROTEIN: protein disulfide-isomerase A3-like [K08056; EC 5.3.4.1]
- Calr (122858816): calreticulin [K08057]
- alpha-Man-Ia (122853108): mannosyl-oligosaccharide 1,2-alpha-mannosidase IA-like isoform X1 [K01230; EC 3.2.1.113]
- alpha-Man-Ib (122856784): endoplasmic reticulum mannosyl-oligosaccharide 1,2-alpha-mannosidase [K23741; EC 3.2.1.209]
- 122849090: vesicular integral-membrane protein VIP36 [K10082]
- ergic53 (122849826): protein ERGIC-53 [K10080]
- 122853252: prolactin regulatory element-binding protein [K14003]
- 122848559: GTP-binding protein SAR1a-like [K07953; EC 3.6.5.-]
- 122848560: GTP-binding protein SAR2-like [K07953; EC 3.6.5.-]
- 122848561: GTP-binding protein SAR1b-like [K07953; EC 3.6.5.-]
- Sec13 (122855943): protein SEC13 homolog [K14004]
- Sec23 (122855759): protein transport protein Sec23A isoform X1 [K14006]
- Sec24CD (122850022): protein transport protein Sec24C-like [K14007]
- 122860473: protein transport protein Sec24C-like [K14007]
- Sec24AB (122861188): protein transport protein Sec24A [K14007]
- Uggt (122860791): UDP-glucose:glycoprotein glucosyltransferase [K11718; EC 2.4.1.-]
- Edem1 (122855470): ER degradation-enhancing alpha-mannosidase-like protein 2 [K10085]
- Edem2 (122861215): ER degradation-enhancing alpha-mannosidase-like protein 3 [K10086]
- Pdi (122853084): protein disulfide-isomerase [K09580; EC 5.3.4.1]
- 122854004: protein disulfide-isomerase-like [K09580; EC 5.3.4.1]
- CaBP1 (122853253): protein disulfide-isomerase A6 homolog [K09584; EC 5.3.4.1]
- prtp (122852342): thioredoxin domain-containing protein 5 homolog [K13984; EC 5.3.4.1]
- Ero1L (122852583): ero1-like protein [K10950; EC 1.8.4.-]
- 122851799: endoplasmic reticulum lectin 1 isoform X1 [K14008]
- l(1)G0320 (122854725): translocon-associated protein subunit alpha isoform X1 [K13249]
- SsRbeta (122853329): translocon-associated protein subunit beta [K13250]
- 122855378: translocon-associated protein subunit gamma [K13251]
- Tapdelta (122850915): translocon-associated protein subunit delta [K04571]
- 122855224: B-cell receptor-associated protein 31 [K14009]
- TRAM (122860757): translocating chain-associated membrane protein 1 [K14010]
- Der-1 (122853289): derlin-1 [K11519]
- Der-2 (122857414): derlin-2 [K13989]
- 122852090: UBX domain-containing protein 4 [K24348]
- 122852347: UBX domain-containing protein 1 [K24348]
- 122851163: NSFL1 cofactor p47 isoform X1 [K14012]
- Svip (122858198): uncharacterized protein LOC122858198 [K14014]
- TER94 (122852292): transitional endoplasmic reticulum ATPase TER94 [K13525]
- Npl4 (122857888): nuclear protein localization protein 4 homolog isoform X1 [K14015]
- Ufd1-like (122860165): ubiquitin recognition factor in ER-associated degradation protein 1 [K14016]
- 122849001: heat shock protein 70 A1-like [K03283]
- 122851919: heat shock protein 70 A1-like [K03283]
- 122853748: heat shock protein 70 A1-like [K03283]
- 122854655: heat shock 70 kDa protein-like [K03283]
- Hsc70-4 (122857448): heat shock 70 kDa protein cognate 4 [K03283]
- 122857777: heat shock protein 68-like [K03283]
- 122859282: heat shock protein 70 B2-like [K03283]
- 122860652: heat shock 70 kDa protein II-like [K03283]
- 122859537: dnaJ protein homolog 1 [K09507]
- 122854254: dnaJ homolog subfamily B member 12 [K09518]
- Csp (122851313): dnaJ homolog subfamily C member 5 isoform X1 [K09525]
- Hsp83 (122852920): heat shock protein 83 [K04079]
- Hsp90 (122856608): heat shock protein 83-like [K04079]
- 122850190: BAG family molecular chaperone regulator 2 [K09556]
- 122858988: hsp70-binding protein 1-like [K09562]
- 122852907: protein lethal(2)essential for life-like [K09542]
- 122857674: alpha-crystallin B chain-like [K09542]
- 122857677: protein lethal(2)essential for life-like [K09542]
- 122857678: protein lethal(2)essential for life-like [K09542]
- 122858182: protein lethal(2)essential for life-like [K09542]
- Yod1 (122850162): ubiquitin thioesterase OTU1 [K13719; EC 3.1.2.-]
- Plap (122851963): phospholipase A-2-activating protein [K14018]
- Rad23 (122851990): UV excision repair protein RAD23 homolog B [K10839]
- 122848668: ubiquilin-4-like [K04523]
- Ubqn (122855663): ubiquilin-1 [K04523]
- Pngl (122849563): peptide-N(4)-(N-acetyl-beta- glucosaminyl)asparagine amidase [K01456; EC 3.5.1.52]
- 122857073: ataxin-3-like [K11863; EC 3.4.22.-]
- Ube4B (122852447): ubiquitin conjugation factor E4 B [K10597; EC 2.3.2.27]
- eIF2alpha (122861112): eukaryotic translation initiation factor 2 subunit 1 [K03237]
- crc (122853124): activating transcription factor of chaperone isoform X1 [K04374]
- Atf6 (122857497): cyclic AMP-dependent transcription factor ATF-6 alpha isoform X1 [K09054]
- wfs1 (122848851): wolframin [K14020]
- S1P (122861192): membrane-bound transcription factor site-1 protease [K08653; EC 3.4.21.112]
- S2P (122854980): membrane-bound transcription factor site-2 protease isoform X1 [K07765; EC 3.4.24.85]
- Xbp1 (122857224): X-box-binding protein 1 [K09027]
- Ire1 (122857687): serine/threonine-protein kinase/endoribonuclease IRE1 [K08852; EC 2.7.11.1, 3.1.26.-]
- Ask1 (122850232): mitogen-activated protein kinase kinase kinase 15 isoform X1 [K04426; EC 2.7.11.25]
- 122847724: dual specificity mitogen-activated protein kinase kinase hemipterous-like isoform X1 [K04431; EC 2.7.12.2]
- bsk (122861066): stress-activated protein kinase JNK [K04440; EC 2.7.11.24]
- 122847603: calpain-2 catalytic subunit-like [K03853; EC 3.4.22.53]
- 122849323: calpain-B-like [K03853; EC 3.4.22.53]
- MARCH6 (122851029): E3 ubiquitin-protein ligase MARCHF6 [K10661; EC 2.3.2.27]
- 122854361: ubiquitin-conjugating enzyme E2 J1-like [K10578; EC 2.3.2.23]
- 122852175: ubiquitin-conjugating enzyme E2 J2-like [K04554; EC 2.3.2.23]
- Ube2g1 (122861065): ubiquitin-conjugating enzyme E2 G1 [K10575; EC 2.3.2.23]
- Ubc7 (122852017): ubiquitin-conjugating enzyme E2 G2 [K04555; EC 2.3.2.23]
- sip3 (122855747): E3 ubiquitin-protein ligase synoviolin A [K10601; EC 2.3.2.27]
- 122848876: E3 ubiquitin-protein ligase RNF185-like [K10666; EC 2.3.2.27]
- Hrd3 (122854677): protein sel-1 homolog 1 [K14026]
- 122861133: E3 ubiquitin-protein ligase AMFR-like [K10636; EC 2.3.2.36]
- STUB1 (122850164): E3 ubiquitin-protein ligase CHIP [K09561; EC 2.3.2.27]
- eff (122848133): ubiquitin-conjugating enzyme E2-17 kDa [K06689; EC 2.3.2.23]
- park (122848170): E3 ubiquitin-protein ligase parkin [K04556; EC 2.3.2.31]
- Roc1a (122852012): RING-box protein 1A [K03868; EC 2.3.2.32]
- Cul1 (122847389): cullin-1 [K03347]
- 122848654: S-phase kinase-associated protein 1 [K03094]
- 122856200: S-phase kinase-associated protein 1-like [K03094]
- SkpA (122860036): S-phase kinase-associated protein 1 [K03094]
